Pathway: Sulfur metabolism - Chloracidobacterium validum
KEGG pathway cvl00920
Organism: Chloracidobacterium validum (Prokaryotes > Bacteria > Acidobacteriota > Chloracidobacterium)
The steps and any description are KEGG's general ones. This genome's genes are matched to them by orthology.
Class: Metabolism > Energy metabolism

Sulfur is an essential element for life and the metabolism of organic sulfur compounds plays an important role in the global sulfur cycle. Sulfur occurs in various oxidation states ranging from +6 in sulfate to -2 in sulfide (H2S). Sulfate reduction can occur in both an energy consuming assimilatory pathway and an energy producing dissimilatory pathway. The assimilatory pathway, which is found in a wide range of organisms, produces reduced sulfur compounds for the biosynthesis of S-containing amino acids and does not lead to direct excretion of sulfide. In the dissimilatory pathway, which is restricted to obligatory anaerobic bacterial and archaeal lineages, sulfate (or sulfur) is the terminal electron acceptor of the respiratory chain producing large quantities of inorganic sulfide. Both pathways start from the activation of sulfate by reaction with ATP to form adenylyl sulfate (APS). In the assimilatory pathway APS is converted to 3'-phosphoadenylyl sulfate (PAPS) and then reduced to sulfite, and sulfite is further reduced to sulfide by the assimilatory sulfite reductase. In the dissimilatory pathway APS is directly reduced to sulfite, and sulfite is further reduced to sulfide by the dissimilatory sulfite reductase. The capacity for oxidation of sulfur is quite widespread among bacteria and archaea, comprising phototrophs and chemolithoautotrophs. The SOX (sulfur-oxidation) system is a well-known sulfur oxidation pathway and is found in both photosynthetic and non-photosynthetic sulfur-oxidizing bacteria. Green sulfur bacteria and purple sulfur bacteria carry out anoxygenic photosynthesis with reduced sulfur compounds such as sulfide and elemental sulfur, as well as thiosulfate (in some species with the SOX system), as the electron donor for photoautotrophic growth. In some chemolithoautotrophic sulfur oxidizers (such as Thiobacillus denitrificans), it has been suggested that dissimilatory sulfur reduction enzymes operate in the reverse direction, forming a sulfur oxidation pathway from sulfite to APS and then to sulfate.

## Cysteine biosynthesis, serine => cysteine (module M00021, complete in this genome)
1. L-Serine => O-Acetyl-L-serine. L-Serine + Acetyl-CoA <=> O-Acetyl-L-serine + CoA (R00586, EC 2.3.1.30). Catalysed by serine O-acetyltransferase: J8C06_10160.
2. O-Acetyl-L-serine + Hydrogen sulfide => L-Cysteine. O-Acetyl-L-serine + Hydrogen sulfide <=> L-Cysteine + Acetate (R00897, EC 2.5.1.47). Catalysed by cysteine synthase: J8C06_03985.

## Further reactions
3'-Phosphoadenylyl sulfate => Adenylyl sulfate. 3'-Phosphoadenylyl sulfate + H2O <=> Adenylyl sulfate + Orthophosphate (R00508, EC 3.1.3.7). Catalysed by 3'(2'), 5'-bisphosphate nucleotidase: J8C06_05195; bifunctional oligoribonuclease and PAP phosphatase NrnA: J8C06_06370.
O-Succinyl-L-homoserine + Hydrogen sulfide => Succinate + L-Homocysteine. O-Succinyl-L-homoserine + Hydrogen sulfide <=> L-Homocysteine + Succinate (R01288, EC 2.5.1.48). Catalysed by cystathionine gamma-synthase: J8C06_00060.
L-Homoserine => O-Succinyl-L-homoserine. Succinyl-CoA + L-Homoserine <=> CoA + O-Succinyl-L-homoserine (R01777, EC 2.3.1.46). Catalysed by homoserine O-acetyltransferase/O-succinyltransferase: J8C06_14375.

## Modules complete in this genome
Cysteine biosynthesis, serine => cysteine (M00021)
